DNA replication in Brevibacterium marinum

Class: Genetic information processing. Proteins placed by automatic annotation (unreviewed entries).

Member: ribonucleoside-diphosphate reductase (EC 1.17.4.1). Genes: BKA07_001741 (A0A846RXM5), BKA07_001740 (A0A846RZ29)
  a 2'-deoxyribonucleoside 5'-diphosphate + [thioredoxin]-disulfide + H2O = a ribonucleoside 5'-diphosphate + [thioredoxin]-dithiol [RHEA:23252]
